Organism: Sulfodiicoccus acidiphilus. Proteins placed by automatic annotation (unreviewed entries).

Sub-pathway: D-glyceraldehyde 3-phosphate from glycerone phosphate
Step 1 of 1: triose-phosphate isomerase (EC 5.3.1.1). Genes: tpiA (HS1genome_1350, A0A348B459)
  D-glyceraldehyde 3-phosphate = dihydroxyacetone phosphate [RHEA:18585]

Sub-pathway: pyruvate from D-glyceraldehyde 3-phosphate
Step 1 of 5: glyceraldehyde-3-phosphate dehydrogenase (phosphorylating) (EC 1.2.1.12); glyceraldehyde-3-phosphate dehydrogenase (NAD(P)(+)) (phosphorylating) (EC 1.2.1.59). Genes: gap (HS1genome_0997, A0A348B356)
  D-glyceraldehyde 3-phosphate + phosphate + NAD(+) = (2R)-3-phospho-glyceroyl phosphate + NADH + H(+) [RHEA:10300]
  D-glyceraldehyde 3-phosphate + phosphate + NADP(+) = (2R)-3-phospho-glyceroyl phosphate + NADPH + H(+) [RHEA:10296]
Step 2 of 5: phosphoglycerate kinase (EC 2.7.2.3). Genes: pgk (HS1genome_0996, A0A348B355)
  (2R)-3-phosphoglycerate + ATP = (2R)-3-phospho-glyceroyl phosphate + ADP [RHEA:14801]
Step 3 of 5: phosphoglycerate mutase (2,3-diphosphoglycerate-dependent) (EC 5.4.2.11); phosphoglycerate mutase (2,3-diphosphoglycerate-independent) (EC 5.4.2.12). Genes: apgM (HS1genome_0342, A0A348B1A1)
  (2R)-2-phosphoglycerate = (2R)-3-phosphoglycerate [RHEA:15901]
Step 5 of 5: pyruvate kinase (EC 2.7.1.40). Genes: HS1genome_0786 (A0A348B2J5)
  pyruvate + ATP = phosphoenolpyruvate + ADP + H(+) [RHEA:18157]

Not placed at a step:
Other members. Genes: HS1genome_1116 (A0A348B3H5), HS1genome_1117 (A0A348B3H6)

Pathway: glycolysis (carbohydrate degradation) in Sulfodiicoccus acidiphilus.
